Vesicle trafficking > post-Golgi trafficking > vesicle tethering > RAB5-RAB7-dependent pathway > MON1-CCZ1 RAB7 nucleotide exchange factor complex
Daucus carota, MapMan bin assignment (PLAZA 5.0)

Identifier: 22.3.4.5.5
Parent bin: Vesicle trafficking > post-Golgi trafficking > vesicle tethering > RAB5-RAB7-dependent pathway
Child terms with annotated genes: Vesicle trafficking > post-Golgi trafficking > vesicle tethering > RAB5-RAB7-dependent pathway > MON1-CCZ1 RAB7 nucleotide exchange factor complex > component MON1/SAND (1); Vesicle trafficking > post-Golgi trafficking > vesicle tethering > RAB5-RAB7-dependent pathway > MON1-CCZ1 RAB7 nucleotide exchange factor complex > component CCZ1 (2)

Vesicle trafficking > post-Golgi trafficking > vesicle tethering > RAB5-RAB7-dependent pathway > MON1-CCZ1 RAB7 nucleotide exchange factor complex > component MON1/SAND (1):
DCAR_006064

Vesicle trafficking > post-Golgi trafficking > vesicle tethering > RAB5-RAB7-dependent pathway > MON1-CCZ1 RAB7 nucleotide exchange factor complex > component CCZ1 (2):
- DCAR_023531
- DCAR_023564
